L-proline biosynthesis in Klebsiella terrigena

Class: Amino-acid biosynthesis. Proteins placed by automatic annotation (unreviewed entries).

Sub-pathway: L-glutamate 5-semialdehyde from L-glutamate
Step 1 of 2: glutamate 5-kinase (EC 2.7.2.11). Genes: proB (NCTC9997_04981, A0A1V2BS09)
  L-glutamate + ATP = L-glutamyl 5-phosphate + ADP [RHEA:14877]
Step 2 of 2: glutamate-5-semialdehyde dehydrogenase (EC 1.2.1.41). Genes: proA (NCTC9997_04982, A0A7Z9CT28)
  L-glutamate 5-semialdehyde + phosphate + NADP(+) = L-glutamyl 5-phosphate + NADPH + H(+) [RHEA:19541]

Sub-pathway: L-proline from L-glutamate 5-semialdehyde
Step 1 of 1: pyrroline-5-carboxylate reductase (EC 1.5.1.2). Genes: proC_1 (NCTC9997_03240, A0A7Z8ZA60)
  L-proline + NAD(+) = (S)-1-pyrroline-5-carboxylate + NADH + 2 H(+) [RHEA:14105]
  L-proline + NADP(+) = (S)-1-pyrroline-5-carboxylate + NADPH + 2 H(+) [RHEA:14109]
Step 1 of 1: pyrroline-5-carboxylate reductase (EC 1.5.1.2). Genes: proC_2 (NCTC9997_04932, A0A7Z8ZF72)
  L-proline + NADP(+) = (S)-1-pyrroline-5-carboxylate + NADPH + 2 H(+) [RHEA:14109]
  L-proline + NAD(+) = (S)-1-pyrroline-5-carboxylate + NADH + 2 H(+) [RHEA:14105]
